Purine metabolism in Methanosaeta harundinacea (strain 6Ac)
Subsystem of Path2Models BMID000000142829, a genome-scale metabolic model of Methanosaeta harundinacea (strain 6Ac). It holds 58 reactions and 66 genes.
The model assigns no subsystems; reactions are grouped by the KEGG pathway of their KEGG reaction, so a group may be only a fragment of its pathway. Arrows are two-way because the pipeline did not curate directions.

1. ATP:D-ribose-5-phosphate diphosphotransferase (MNXR55861_i), EC 2.7.6.1
   H(+) + AMP + 5-phosphoribosyl diphosphate ⇌ ATP + D-ribose 5-phosphate  (intracellular)
   Genes: MHAR_RS00270 [Mhar_0052]

2. 5-phosphoribosylamine:diphosphate phospho-alpha-D-ribosyltransferase (glutamate-amidating) (MNXR55597_i), EC 2.4.2.14
   H2O + L-glutamine zwitterion + 5-phosphoribosyl diphosphate ⇌ diphosphate(3-) + 5-phosphonato-D-ribosylaminium(1-) + L-glutamate  (intracellular)
   Genes: purF [Mhar_1962]

3. Xanthosine-5'-phosphate:L-glutamine amido-ligase (AMP-forming) (MNXR32727_i), EC 6.3.4.1, 6.3.5.2
   H2O + 5'-xanthylate(2-) + ATP + L-glutamine zwitterion ⇌ 2 H(+) + diphosphate(3-) + GMP(3-) + AMP + L-glutamate  (intracellular)
   Genes: MHAR_RS01740 [Mhar_0341] or guaA [Mhar_0349]

4. 5'-Phosphoribosylformylglycinamide:L-glutamine amido-ligase (ADP-forming) (MNXR55855_i), EC 6.3.5.3
   H2O + ATP + L-glutamine zwitterion + N(2)-formyl-N(1)-(5-phospho-D-ribosyl)glycinamide(2-) ⇌ H(+) + 2-(Formamido)-N1-(5-prime-phosphoribosyl)acetamidine + ADP + L-glutamate + phosphate  (intracellular)
   Genes: purL [Mhar_1574] or purQ [Mhar_1575]

5. 2-(Formamido)-N1-(5-phosphoribosyl)acetamidine cyclo-ligase (ADP-forming) (MNXR55853_i), EC 6.3.3.1
   H(+) + ATP + 2-(Formamido)-N1-(5-prime-phosphoribosyl)acetamidine ⇌ H(+) + 5-amino-1-(5-phosphonato-D-ribosyl)imidazol-3-ium + ADP + phosphate  (intracellular)
   Genes: purM [Mhar_0299]

6. Xanthosine-5'-phosphate:ammonia ligase (AMP-forming) (MNXR2788_i), EC 6.3.4.1, 6.3.5.2
   2 H(+) + diphosphate(3-) + GMP(3-) + AMP ⇌ NH4(+) + 5'-xanthylate(2-) + ATP  (intracellular)
   Genes: MHAR_RS01740 [Mhar_0341] or guaA [Mhar_0349]

7. Adenine aminohydrolase (MNXR473_i), EC 3.5.4.2
   H(+) + adenine + H2O ⇌ NH4(+) + hypoxanthine  (intracellular)
   Genes: ade [Mhar_0629]

8. ATP:carbamate phosphotransferase (MNXR1064_i), EC 2.7.2.2
   2 H(+) + carbamoyl phosphate(2-) + ADP ⇌ CO(2) + NH4(+) + ATP  (intracellular)
   Genes: MHAR_RS08520 [Mhar_1668]

9. Xanthosine 5'-phosphate phosphohydrolase (MNXR3872_i), EC 3.1.3.5
   H2O + 5'-xanthylate(2-) ⇌ xanthosine + phosphate  (intracellular)
   Genes: MHAR_RS06450 [Mhar_1257] or surE [Mhar_1791]

10. XTP pyrophosphohydrolase (MNXR3896_i), EC 3.6.1.-, 3.6.1.19
   H(+) + diphosphate(3-) + 5'-xanthylate(2-) ⇌ XTP(3-) + H2O  (intracellular)
   Genes: MHAR_RS06045 [Mhar_1178]

11. Guanosine 5'-monophosphate phosphohydrolase (MNXR3882_i), EC 3.1.3.1, 3.1.3.2, 3.1.3.25, 3.1.3.31, 3.1.3.5, 3.1.3.6, 3.6.1.11
   guanosine + phosphate ⇌ GMP(3-) + H2O  (intracellular)
   Genes: MHAR_RS06450 [Mhar_1257] or surE [Mhar_1791]

12. GTP diphosphohydrolase (diphosphate-forming) (MNXR3897_i), EC 3.5.4.25, 3.6.1.19, 3.6.1.55, 3.6.1.8, 3.6.1.9
   H2O + GTP ⇌ H(+) + diphosphate(3-) + GMP(3-)  (intracellular)
   Genes: MHAR_RS06045 [Mhar_1178]

13. GMP:diphosphate 5-phospho-alpha-D-ribosyltransferase (MNXR55611_i), EC 2.4.2.22, 2.4.2.7, 2.4.2.8
   guanine + 5-phosphoribosyl diphosphate ⇌ diphosphate(3-) + GMP(3-)  (intracellular)
   Genes: hpt [Mhar_1089]

14. ATP diphosphate-lyase (cyclizing; 3',5'-cyclic-AMP-forming) (MNXR485_i), EC 4.6.1.1
   ATP ⇌ diphosphate(3-) + 3',5'-cyclic AMP(1-)  (intracellular)
   Genes: cyaB [Mhar_0032]

15. ATP:polynucleotide adenylyltransferase (MNXR59150_i), EC 2.7.7.19, 2.7.7.48, 2.7.7.6
   ATP + A 3'-phosphopolynucleotide ⇌ diphosphate(3-) + A 3'-phosphopolynucleotide  (intracellular)
   Genes: MHAR_RS01950 [Mhar_0380] or MHAR_RS01955 [Mhar_0381] or rpoB [Mhar_0382] or MHAR_RS01965 [Mhar_0383] or rpoA2 [Mhar_0384] or MHAR_RS04175 [Mhar_0810] or MHAR_RS04210 [Mhar_0817] or Mhar_0980 or MHAR_RS06740 [Mhar_1313] or MHAR_RS09750 [Mhar_1911] or spt4 [Mhar_1912] or MHAR_RS10985 [Mhar_2159] or MHAR_RS02030 [Mhar_0395]

16. GTP:RNA guanylyltransferase (DNA-directed) (MNXR59156_i), EC 2.7.7.48, 2.7.7.6
   A 3'-phosphopolynucleotide + GTP ⇌ diphosphate(3-) + A 3'-phosphopolynucleotide  (intracellular)
   Genes: MHAR_RS01950 [Mhar_0380] or MHAR_RS01955 [Mhar_0381] or rpoB [Mhar_0382] or MHAR_RS01965 [Mhar_0383] or rpoA2 [Mhar_0384] or MHAR_RS04175 [Mhar_0810] or MHAR_RS04210 [Mhar_0817] or Mhar_0980 or MHAR_RS06740 [Mhar_1313] or MHAR_RS09750 [Mhar_1911] or spt4 [Mhar_1912] or MHAR_RS10985 [Mhar_2159] or MHAR_RS02030 [Mhar_0395]

17. Deoxyadenosine 5'-triphosphate:DNA deoxynucleotidyltransferase (DNA-directed) (MNXR14582_i), EC 2.7.7.7
   diphosphate(3-) + DNA ⇌ dATP + DNA  (intracellular)
   Genes: MHAR_RS01295 [Mhar_0253] or MHAR_RS02020 [Mhar_0393] or MHAR_RS07740 [Mhar_1508] or MHAR_RS08080 [Mhar_1581] or MHAR_RS08385 [Mhar_1644] or MHAR_RS08680 [Mhar_1702]

18. 2'-Deoxyadenosine 5'-triphosphate:oxydized-thioredoxin 2'-oxidoreductase (MNXR4645_i), EC 1.17.4.2
   thioredoxin + ATP ⇌ thioredoxin disulfide + H2O + dATP  (intracellular)
   Genes: nrdD [Mhar_0154]

19. ATP:dADP phosphotransferase (MNXR55765_i), EC 2.7.4.6
   ATP + dADP ⇌ dATP + ADP  (intracellular)
   Genes: ndk [Mhar_1953]

20. dATP:pyruvate 2-O-phosphotransferase (MNXR59224_i), EC 2.7.1.40
   pyruvate + dATP ⇌ H(+) + dADP + phosphoenolpyruvate  (intracellular)
   Genes: ndk [Mhar_1953]

21. 2'-Deoxyadenosine 5'-diphosphate:oxidized-thioredoxin 2'-oxidoreductase (MNXR55886_i), EC 1.17.4.1
   thioredoxin + ADP ⇌ thioredoxin disulfide + H2O + dADP  (intracellular)
   Genes: MHAR_RS01510 [Mhar_0296]

22. ATP:dAMP phosphotransferase (MNXR55198_i), EC 2.7.4.11, 2.7.4.3
   dADP + ADP ⇌ ATP + dAMP  (intracellular)
   Genes: MHAR_RS01430 [Mhar_0279]

23. 2'-Deoxyadenosine 5'-monophosphate phosphohydrolase (MNXR3879_i), EC 3.1.3.5
   H2O + dAMP ⇌ 2'-deoxyadenosine + phosphate  (intracellular)
   Genes: MHAR_RS06450 [Mhar_1257] or surE [Mhar_1791]

24. ATP:deoxyadenosine 5'-phosphotransferase (MNXR1405_i), EC 2.7.1.74, 2.7.1.76
   H(+) + dAMP + ADP ⇌ ATP + 2'-deoxyadenosine  (intracellular)
   Genes: MHAR_RS06450 [Mhar_1257] or surE [Mhar_1791]

25. 2'-Deoxyguanosine 5'-diphosphate:oxidized-thioredoxin 2'-oxidoreductase (MNXR55888_i), EC 1.17.4.1
   thioredoxin + GDP(2-) ⇌ thioredoxin disulfide + H2O + dGDP  (intracellular)
   Genes: MHAR_RS01510 [Mhar_0296]

26. ATP:dGDP phosphotransferase (MNXR55762_i), EC 2.7.4.6
   H(+) + ATP + dGDP ⇌ dGTP(3-) + ADP  (intracellular)
   Genes: ndk [Mhar_1953]

27. 2'-Deoxyguanosine 5'-triphosphate:oxydized-thioredoxin 2'-oxidoreductase (MNXR4647_i), EC 1.17.4.2
   thioredoxin + GTP ⇌ thioredoxin disulfide + H2O + dGTP(3-)  (intracellular)
   Genes: nrdD [Mhar_0154]

28. Deoxyguanosine 5'-triphosphate:DNA deoxynucleotidyltransferase (DNA-directed) (MNXR14583_i), EC 2.7.7.7
   diphosphate(3-) + DNA ⇌ dGTP(3-) + DNA  (intracellular)
   Genes: MHAR_RS01295 [Mhar_0253] or MHAR_RS02020 [Mhar_0393] or MHAR_RS07740 [Mhar_1508] or MHAR_RS08080 [Mhar_1581] or MHAR_RS08385 [Mhar_1644] or MHAR_RS08680 [Mhar_1702]

29. 2'-Deoxyguanosine 5'-triphosphate diphosphohydrolase (MNXR3894_i), EC 3.5.4.25, 3.6.1.-, 3.6.1.19, 3.6.1.23, 3.6.1.55, 3.6.1.56
   H2O + dGTP(3-) ⇌ H(+) + diphosphate(3-) + dGMP(2-)  (intracellular)
   Genes: MHAR_RS06045 [Mhar_1178]

30. 2'-Deoxyguanosine 5'-monophosphate phosphohydrolase (MNXR3881_i), EC 3.1.3.2, 3.1.3.31, 3.1.3.5, 3.1.3.6, 3.6.1.11
   H2O + dGMP(2-) ⇌ 2'-deoxyguanosine + phosphate  (intracellular)
   Genes: MHAR_RS06450 [Mhar_1257] or surE [Mhar_1791]

31. ATP:deoxyguanosine 5'-phosphotransferase (MNXR1527_i), EC 2.7.1.113, 2.7.1.74
   H(+) + dGMP(2-) + ADP ⇌ ATP + 2'-deoxyguanosine  (intracellular)
   Genes: MHAR_RS06450 [Mhar_1257] or surE [Mhar_1791]

32. AMP:diphosphate phospho-D-ribosyltransferase (MNXR54984_i), EC 2.4.2.7, 2.4.2.8
   adenine + 5-phosphoribosyl diphosphate ⇌ diphosphate(3-) + AMP  (intracellular)
   Genes: hpt [Mhar_1089]

33. Inosine 5'-triphosphate pyrophosphohydrolase (MNXR3904_i), EC 3.6.1.-, 3.6.1.19, 3.6.1.8
   H2O + ITP(3-) ⇌ H(+) + diphosphate(3-) + IMP(2-)  (intracellular)
   Genes: MHAR_RS06045 [Mhar_1178]

34. IMP 1,2-hydrolase (decyclizing) (MNXR3099_i), EC 2.1.2.3, 3.5.4.10
   IMP(2-) + H2O ⇌ 5-formamido-1-(5-phospho-D-ribosyl)imidazole-4-carboxamide(2-)  (intracellular)
   Genes: MHAR_RS11275 [Mhar_2215] or MHAR_RS00040 [Mhar_0008]

35. 10-Formyltetrahydrofolate:5'-phosphoribosyl-5-amino-4-imidazolecarboxamide formyltransferase (MNXR588_i), EC 2.1.2.3
   10-formyltetrahydrofolate(2-) + 5-amino-1-(5-phospho-D-ribosyl)imidazole-4-carboxamide(2-) ⇌ 5-formamido-1-(5-phospho-D-ribosyl)imidazole-4-carboxamide(2-) + (6S)-5,6,7,8-tetrahydrofolate  (intracellular)
   Genes: MHAR_RS00040 [Mhar_0008] or MHAR_RS01910 [Mhar_0372] or MHAR_RS02990 [Mhar_0580] or purN [Mhar_0367]

36. 5-formaminoimidazole-4-carboxamide-1-beta-D-ribofuranosyl 5'-monophosphate synthetase (MNXR589_i), EC 6.3.4.-
   ATP + 5-amino-1-(5-phospho-D-ribosyl)imidazole-4-carboxamide(2-) + formate ⇌ 5-formamido-1-(5-phospho-D-ribosyl)imidazole-4-carboxamide(2-) + ADP + phosphate  (intracellular)
   Genes: MHAR_RS01910 [Mhar_0372] or MHAR_RS02990 [Mhar_0580] or MHAR_RS00040 [Mhar_0008]

37. 10-Formyltetrahydrofolate:5'-phosphoribosylglycinamide formyltransferase (MNXR2551_i), EC 2.1.2.2
   H(+) + N(2)-formyl-N(1)-(5-phospho-D-ribosyl)glycinamide(2-) + (6S)-5,6,7,8-tetrahydrofolate ⇌ 10-formyltetrahydrofolate(2-) + N(1)-(5-phospho-D-ribosyl)glycinamide(1-)  (intracellular)
   Genes: purN [Mhar_0367] or MHAR_RS00040 [Mhar_0008]

38. 5-Phospho-D-ribosylamine:glycine ligase (ADP-forming) (MNXR4421_i), EC 6.3.4.13
   H(+) + N(1)-(5-phospho-D-ribosyl)glycinamide(1-) + ADP + phosphate ⇌ glycine + ATP + 5-phosphonato-D-ribosylaminium(1-)  (intracellular)
   Genes: purD [Mhar_1513]

39. IMP:L-aspartate ligase (GDP-forming) (MNXR54990_i), EC 6.3.4.4
   H(+) + IMP(2-) + L-aspartate(1-) + GTP ⇌ 2 H(+) + GDP(2-) + N(6)-(1,2-dicarboxylatoethyl)-AMP(4-) + phosphate  (intracellular)
   Genes: MHAR_RS11110 [Mhar_2184]

40. N6-(1,2-dicarboxyethyl)AMP AMP-lyase (fumarate-forming) (MNXR514_i), EC 4.3.2.2
   AMP + fumarate(2-) ⇌ N(6)-(1,2-dicarboxylatoethyl)-AMP(4-)  (intracellular)
   Genes: purB [Mhar_1256]

41. ATP:GDP phosphotransferase (MNXR55757_i), EC 2.7.4.6, 2.7.4.8
   H(+) + GTP + ADP ⇌ ATP + GDP(2-)  (intracellular)
   Genes: ndk [Mhar_1953]

42. GTP:pyruvate 2-O-phosphotransferase (MNXR59149_i), EC 2.7.1.40
   H(+) + pyruvate + GTP ⇌ H(+) + GDP(2-) + phosphoenolpyruvate  (intracellular)
   Genes: ndk [Mhar_1953]

43. ATP:pyruvate 2-O-phosphotransferase (MNXR4545_i), EC 2.7.1.40
   pyruvate + ATP ⇌ H(+) + ADP + phosphoenolpyruvate  (intracellular)
   Genes: ndk [Mhar_1953] or ppsA [Mhar_0757]

44. dGTP:pyruvate 2-O-phosphotransferase (MNXR59293_i), EC 2.7.1.40
   pyruvate + dGTP(3-) ⇌ H(+) + dGDP + phosphoenolpyruvate  (intracellular)
   Genes: ndk [Mhar_1953]

45. Inosine 5'-monophosphate phosphohydrolase (MNXR3873_i), EC 3.1.3.1, 3.1.3.31, 3.1.3.5
   inosine + phosphate ⇌ IMP(2-) + H2O  (intracellular)
   Genes: MHAR_RS06450 [Mhar_1257] or surE [Mhar_1791]

46. 2'-Deoxyinosine-5'-triphosphate pyrophosphohydrolase (MNXR55792_i), EC 3.6.1.-, 3.6.1.19
   dITP + H2O ⇌ H(+) + diphosphate(3-) + dIMP  (intracellular)
   Genes: MHAR_RS06045 [Mhar_1178]

47. GTP diphosphate-lyase (cyclizing; 3',5'-cyclic-GMP-forming) (MNXR2843_i), EC 4.6.1.1, 4.6.1.2
   diphosphate(3-) + 3',5'-cyclic GMP(1-) ⇌ GTP  (intracellular)
   Genes: cyaB [Mhar_0032]

48. 1-(5'-Phosphoribosyl)-5-amino-4-imidazolecarboxamide:pyrophosphate phosphoribosyltransferase (MNXR54985_i), EC 2.4.2.7
   5-phosphoribosyl diphosphate + 5-amino-4-imidazolecarboxyamide ⇌ diphosphate(3-) + 5-amino-1-(5-phospho-D-ribosyl)imidazole-4-carboxamide(2-)  (intracellular)
   Genes: hpt [Mhar_1089]

49. 1-(5'-Phosphoribosyl)-5-amino-4-(N-succinocarboxamide)-imidazole AMP-lyase (MNXR515_i), EC 4.3.2.2
   (2S)-2-[5-amino-1-(5-O-phosphonato-beta-D-ribosyl)imidazole-4-carboxamido]succinate ⇌ 5-amino-1-(5-phospho-D-ribosyl)imidazole-4-carboxamide(2-) + fumarate(2-)  (intracellular)
   Genes: purB [Mhar_1256]

50. 1-(5-Phosphoribosyl)-5-amino-4-carboxyimidazole:L-aspartate ligase (ADP-forming) (MNXR4425_i), EC 6.3.2.6
   H(+) + (2S)-2-[5-amino-1-(5-O-phosphonato-beta-D-ribosyl)imidazole-4-carboxamido]succinate + ADP + phosphate ⇌ ATP + L-aspartate(1-) + 5-amino-1-(5-phosphonato-D-ribosyl)imidazole-4-carboxylate  (intracellular)
   Genes: MHAR_RS03705 [Mhar_0716]

51. 5-carboxyamino-1-(5-phospho-D-ribosyl)imidazole carboxymutase (MNXR591_i), EC 5.4.99.18
   5-amino-1-(5-phosphonato-D-ribosyl)imidazole-4-carboxylate ⇌ 5-carboxylatoamino-1-(5-O-phosphonato-D-ribosyl)imidazole(3-)  (intracellular)
   Genes: MHAR_RS10455 [Mhar_2050]

52. ATP:ADP phosphatransferase (MNXR883_i), EC 2.4.2.12, 2.7.4.6, 3.6.4.10
   ATP + ADP ⇌ ATP + ADP  (intracellular)
   Genes: ndk [Mhar_1953]

53. ATP:AMP phosphotransferase (MNXR479_i), EC 2.7.4.3
   AMP + ATP ⇌ 2 ADP  (intracellular)
   Genes: MHAR_RS01430 [Mhar_0279]

54. ATP:IDP phosphotransferase (MNXR55766_i), EC 2.7.4.6
   H(+) + ATP + IDP ⇌ ITP(3-) + ADP  (intracellular)
   Genes: ndk [Mhar_1953]

55. ATP:dIDP phosphotransferase (MNXR55758_i), EC 2.7.4.6
   dIDP + ATP ⇌ dITP + ADP  (intracellular)
   Genes: ndk [Mhar_1953]

56. ATP phosphohydrolase (MNXR892_i), EC 3.6.3.6
   H2O + ATP ⇌ H(+) + ADP + phosphate  (intracellular)
   Genes: MHAR_RS00055 [Mhar_0011] or MHAR_RS01200 [Mhar_0236] or MHAR_RS01205 [Mhar_0237] or MHAR_RS01215 [Mhar_0238] or ahaC [Mhar_0239] or MHAR_RS01225 [Mhar_0240] or MHAR_RS01230 [Mhar_0241] or MHAR_RS01235 [Mhar_0242] or MHAR_RS01240 [Mhar_0243] or MHAR_RS11455 [Mhar_2253] or MHAR_RS11460 [Mhar_2254] or MHAR_RS11465 [Mhar_2255] or MHAR_RS11470 [Mhar_2256] or MHAR_RS11475 [Mhar_2257] or MHAR_RS11480 [Mhar_2258] or Mhar_2259 or MHAR_RS11490 [Mhar_2260] or Mhar_2261

57. ATP:adenosine 5'-phosphotransferase (MNXR486_i), EC 2.7.1.20, 2.7.1.74
   H(+) + AMP + ADP ⇌ adenosine + ATP  (intracellular)
   Genes: MHAR_RS06450 [Mhar_1257] or surE [Mhar_1791]

58. Adenosine 5'-monophosphate phosphohydrolase (MNXR3880_i), EC 3.1.3.1, 3.1.3.2, 3.1.3.31, 3.1.3.5, 3.1.3.6, 3.6.1.11, 3.6.1.5, 3.6.1.9
   adenosine + phosphate ⇌ AMP + H2O  (intracellular)
   Genes: MHAR_RS06450 [Mhar_1257] or surE [Mhar_1791]